Other Amino Acid Metabolism in Actinoplanes regularis DSM 43151
Subsystem of EMBL GEMs Actinoplanes regularis DSM 43151, a genome-scale metabolic model of Actinoplanes regularis DSM 43151. It holds 3 reactions and 5 genes.
The model file names no subsystems; reactions are grouped by the subsystem or pathway that their identifiers have in BiGG, VMH, KEGG or MetaCyc, so a group may be only a fragment of its pathway.

1. Amidase (AMID4), EC 3.5.1.4
   H2O + Acetamide -> Acetate + Ammonium  (cytosol)
   Genes: WP_089293025.1

2. Choline dehydrogenase (CHOLD), EC 1.1.1.1
   Choline + NAD+ -> Betaine aldehyde + H+ + NADH  (cytosol)
   Genes: WP_089291776.1 or WP_089299216.1

3. D amino acid oxidase (DALAOX), EC 1.4.3.3
   D-Alanine + H2O + O2 -> Hydrogen peroxide + Ammonium + Pyruvate  (cytosol)
   Genes: WP_089292361.1 or WP_089296189.1

Genes: WP_089293025.1, WP_089291776.1, WP_089299216.1, WP_089292361.1, WP_089296189.1